Organism: Treponema rectale. Proteins placed by automatic annotation (unreviewed entries).

Other members. Genes: HNP77_001737 (A0A840SGT0)

Pathway: GMP biosynthesis (purine metabolism) in Treponema rectale.
